S-adenosyl-L-methionine biosynthesis in Pararhodobacter aggregans

Class: Amino-acid biosynthesis. Proteins placed by automatic annotation (unreviewed entries).

Sub-pathway: S-adenosyl-L-methionine from L-methionine
Step 1 of 1: methionine adenosyltransferase (EC 2.5.1.6). Genes: metK (DDE23_15730, A0A2T7UPL4)
  L-methionine + ATP + H2O = S-adenosyl-L-methionine + phosphate + diphosphate [RHEA:21080]
